Organism: Desulfovibrio ferrophilus. Proteins placed by automatic annotation (unreviewed entries).

Member: glycerol-3-phosphate dehydrogenase [NAD(P)(+)] (EC 1.1.1.94); glycerol-3-phosphate dehydrogenase (NAD(+)) (EC 1.1.1.8). Genes: gpsA (DFE_2971, A0A2Z6B2E9)
  sn-glycerol 3-phosphate + NAD(+) = dihydroxyacetone phosphate + NADH + H(+) [RHEA:11092]
  sn-glycerol 3-phosphate + NADP(+) = dihydroxyacetone phosphate + NADPH + H(+) [RHEA:11096]

Pathway: glycerophospholipid metabolism (membrane lipid metabolism) in Desulfovibrio ferrophilus.
